L-methionine biosynthesis via de novo pathway in Rhizobium sophorae

Class: Amino-acid biosynthesis. Proteins placed by automatic annotation (unreviewed entries).

Sub-pathway: L-homocysteine from O-succinyl-L-homoserine
Step 1 of 1. Genes: metZ (G9X64_21780, A0A7Y3S8I2)
  O-succinyl-L-homoserine + hydrogen sulfide = L-homocysteine + succinate [RHEA:27826]

Sub-pathway: L-homoserine from L-aspartate
Step 1 of 3: aspartate kinase (EC 2.7.2.4). Genes: G9X64_13085 (A0A7Y3S5F6)
  L-aspartate + ATP = 4-phospho-L-aspartate + ADP [RHEA:23776]
Step 2 of 3: aspartate-semialdehyde dehydrogenase (EC 1.2.1.11). Genes: asd (G9X64_33105, A0A7Y3SFD6)
  L-aspartate 4-semialdehyde + phosphate + NADP(+) = 4-phospho-L-aspartate + NADPH + H(+) [RHEA:24284]

Sub-pathway: L-methionine from L-homocysteine (MetH route)
Step 1 of 1: methionine synthase (EC 2.1.1.13). Genes: metH (G9X64_25000, A0A7Y3WGY7)
  (6S)-5-methyl-5,6,7,8-tetrahydrofolate + L-homocysteine = (6S)-5,6,7,8-tetrahydrofolate + L-methionine [RHEA:11172]

Sub-pathway: O-acetyl-L-homoserine from L-homoserine
Step 1 of 1: homoserine O-acetyltransferase (EC 2.3.1.31). Genes: metAA (G9X64_33630, A0A7Y3WIK4)
  L-homoserine + acetyl-CoA = O-acetyl-L-homoserine + CoA [RHEA:13701]

Not placed at a step:
Other members. Genes: G9X64_05355 (A0A7Y3S2P2)
